CTP biosynthesis via de novo pathway in Acidianus sulfidivorans JP7

Class: Pyrimidine metabolism. Proteins placed by automatic annotation (unreviewed entries).

Sub-pathway: UDP from UMP (UMPK route)
Step 1 of 1: UMP kinase (EC 2.7.4.22). Genes: pyrH (DFR86_09915, A0A2U9IP59)
  UMP + ATP = UDP + ADP [RHEA:24400]

Sub-pathway: CTP from UDP
Step 2 of 2: CTP synthase (glutamine hydrolyzing) (EC 6.3.4.2). Genes: pyrG (DFR86_07015, A0A2U9IMS1)
  UTP + L-glutamine + ATP + H2O = CTP + L-glutamate + ADP + phosphate + 2 H(+) [RHEA:26426]
  L-glutamine + H2O = L-glutamate + NH4(+) [RHEA:15889]
  UTP + NH4(+) + ATP = CTP + ADP + phosphate + 2 H(+) [RHEA:16597]
